2494702.15 (emmamglass/ProbioticsAndWomensHealth): Monoterpenoid biosynthesis
Organism: Enterobacter huaxiensis
4 reactions and 1 gene.
The model file names no subsystems; reactions are grouped by the subsystem or pathway that their identifiers have in BiGG, VMH, KEGG or MetaCyc, so a group may be only a fragment of its pathway.

reaction | equation | compartment | EC | gene rule | PMID
(-)-Limonene,NADPH:oxygen oxidoreductase (6-hydroxylating) | Limonene + NADPH + O2 + H+ => (-)-trans-Carveol + H2O + NADP | cytosol | 1.14.13.48 | ag:AAC25032 | -
Carveol Dehydrogenase | NADP + (-)-trans-Carveol <=> Carvol + NADPH + H+ | cytosol | 1.1.1.243 | ag:AAC25032 | -
(-)-Limonene,NADPH:oxygen oxidoreductase (7-hydroxylating) | NADPH + O2 + H+ + Limonene => Perillyl alcohol + H2O + NADP | cytosol | 1.14.13.49 | ag:AAC25032 | -
Geranyl-Diphosphate Diphosphate-Lyase [Cyclizing, (-)-Endo-Fenchol-Forming] | H2O + Geranyldiphosphate <=> Fenchyl alcohol + PPi + H+ | cytosol | 4.2.3.10 | - | -